Pathway: Sulfur metabolism - Mesorhizobium maamorense
KEGG pathway meor00920
Organism: Mesorhizobium maamorense (Prokaryotes > Bacteria > Alphaproteobacteria > Mesorhizobium)
Genes are placed on KEGG's reference pathway by orthology. The organism may not use every step.
Only part of this genome's gene assignments is listed here.
Class: Metabolism > Energy metabolism

[Reactions]
Sulfate <=> Adenylyl sulfate. ATP + Sulfate <=> Diphosphate + Adenylyl sulfate (R00529, EC 2.7.7.4). Catalysed by bifunctional enzyme CysN/CysC: cysN (ACIU1A_06390); sulfate adenylyltransferase subunit 2: cysD (ACIU1A_06385).
Adenylyl sulfate => 3'-Phosphoadenylyl sulfate. ATP + Adenylyl sulfate <=> ADP + 3'-Phosphoadenylyl sulfate (R00509, EC 2.7.1.25). Catalysed by bifunctional enzyme CysN/CysC: cysN.
3-(Methylthio)propanoyl-CoA => 3-(Methylthio)acryloyl-CoA. 3-(Methylthio)propanoyl-CoA + Acceptor <=> 3-(Methylthio)acryloyl-CoA + Reduced acceptor (R11130, EC 1.3.99.41). Catalysed by 3-(methylsulfanyl)propanoyl-CoA dehydrogenase: ACIU1A_05885.
L-Serine => O-Acetyl-L-serine. L-Serine + Acetyl-CoA <=> O-Acetyl-L-serine + CoA (R00586, EC 2.3.1.30). Catalysed by serine O-acetyltransferase: cysE (ACIU1A_10070).
3'-Phosphoadenylyl sulfate => Adenylyl sulfate. 3'-Phosphoadenylyl sulfate + H2O <=> Adenylyl sulfate + Orthophosphate (R00508, EC 3.1.3.7). Catalysed by 3'(2'), 5'-bisphosphate nucleotidase: cysQ (ACIU1A_06395).
Methanethiol => Dimethyl sulfide. S-Adenosyl-L-methionine + Methanethiol <=> S-Adenosyl-L-homocysteine + Dimethyl sulfide (R11546, EC 2.1.1.334). Catalysed by methanethiol S-methyltransferase: mddA (ACIU1A_30915).
Thiosulfate => Sulfite. Thiosulfate + Cyanide ion <=> Sulfite + Thiocyanate (R01931, EC 2.8.1.1). Catalysed by thiosulfate/3-mercaptopyruvate sulfurtransferase: sseA (ACIU1A_10705).

[Other genes on the map]
cysT (ACIU1A_14910): sulfate/thiosulfate transport system permease protein [K02046]
cysT (ACIU1A_19590): sulfate/thiosulfate transport system permease protein [K02046]
tauA (ACIU1A_28020): taurine transport system substrate-binding protein [K15551]
ACIU1A_14905: sulfate ABC transporter substrate-binding protein [K23163]
